GMP biosynthesis in Actinoplanes friuliensis DSM 7358

Class: Purine metabolism. Proteins placed by automatic annotation (unreviewed entries).

Sub-pathway: GMP from XMP (L-Gln route)
Step 1 of 1: GMP synthase (glutamine-hydrolyzing) (EC 6.3.5.2). Genes: guaA (AFR_04980, U5VU90)
  XMP + L-glutamine + ATP + H2O = GMP + L-glutamate + AMP + diphosphate + 2 H(+) [RHEA:11680]
